Purine nucleoside salvage in Rhodotorula diobovata

Class: Purine metabolism. Proteins placed by automatic annotation (unreviewed entries).

Other members. Genes: DMC30DRAFT_434013 (A0A5C5G5W4)
